A KEGG organism pathway
Organism: Candidatus Nitrohelix vancouverensis (Prokaryotes > Bacteria > Nitrospinota > Nitrohelix)
Derived from the reference map by orthology, which does not show that the pathway is active here.

Reaction sequence 1
(1) D-Glucose 1-phosphate => dTDP-glucose. dTTP + D-Glucose 1-phosphate <=> Diphosphate + dTDP-glucose (R02328, EC 2.7.7.24). Catalysed by glucose-1-phosphate thymidylyltransferase: rfbA (G3M78_08065); UDP-N-acetylglucosamine diphosphorylase / glucose-1-phosphate thymidylyltransferase / UDP-N-acetylgalactosamine diphosphorylase / glucosamine-1-phosphate N-acetyltransferase / galactosamine-1-phosphate N-acetyltransferase: G3M78_13570.
(2) dTDP-glucose => dTDP-4-oxo-6-deoxy-D-glucose. dTDP-glucose <=> dTDP-4-oxo-6-deoxy-D-glucose + H2O (R06513, EC 4.2.1.46). Catalysed by dTDP-glucose 4,6-dehydratase: G3M78_00230, rfbB (G3M78_08070).
(3) dTDP-4-oxo-6-deoxy-D-glucose <=> dTDP-4-dehydro-beta-L-rhamnose (R06514, EC 5.1.3.13). Catalysed by dTDP-4-dehydrorhamnose 3,5-epimerase: G3M78_01190, rfbC (G3M78_06665).
(4) dTDP-4-dehydro-beta-L-rhamnose => dTDP-L-rhamnose. dTDP-L-rhamnose + NADP+ <=> dTDP-4-dehydro-beta-L-rhamnose + NADPH + H+ (R02777, EC 1.1.1.133). Catalysed by dTDP-4-dehydrorhamnose reductase: rfbD (G3M78_08060).

Further reactions
* D-Glucose 1-phosphate <=> D-Glucose 6-phosphate (R08639, EC 5.4.2.2). Catalysed by phosphomannomutase / phosphoglucomutase: G3M78_06170.
* 1D-myo-Inositol 3-phosphate => myo-Inositol. 1D-myo-Inositol 3-phosphate + H2O <=> myo-Inositol + Orthophosphate (R01187, EC 3.1.3.25). Catalysed by myo-inositol-1(or 4)-monophosphatase: G3M78_13185.
* D-Glucose => D-Glucose 6-phosphate. ATP + D-Glucose <=> ADP + D-Glucose 6-phosphate (R00299, EC 2.7.1.2). Catalysed by glucokinase: glk (G3M78_09315).

Compounds on the reference map, across all species
D-Glucose; D-Glucose 6-phosphate; D-Glucose 1-phosphate; myo-Inositol; Streptomycin; dTDP-4-dehydro-beta-L-rhamnose; 2,4,6/3,5-Pentahydroxycyclohexanone; dTDP-glucose; Streptidine 6-phosphate; Streptomycin 6-phosphate; 1-Amino-1-deoxy-scyllo-inositol; Dihydrostreptomycin 6-phosphate; 1-Amino-1-deoxy-scyllo-inositol 4-phosphate; 1-Guanidino-1-deoxy-scyllo-inositol 4-phosphate; 1D-1-Guanidino-3-amino-1,3-dideoxy-scyllo-inositol; dTDP-L-rhamnose; dTDP-L-dihydrostreptose; 1D-myo-Inositol 3-phosphate; 1-Guanidino-1-deoxy-scyllo-inositol; 1D-1-Guanidino-1-deoxy-3-dehydro-scyllo-inositol; O-(1->4)-alpha-L-Dihydrostreptosyl-streptidine 6-phosphate; NDP-N-methyl-L-glucosamine; N1-Amidinostreptamine 6-phosphate; dTDP-4-oxo-6-deoxy-D-glucose

Name of this pathway: Streptomycin biosynthesis - Candidatus Nitrohelix vancouverensis
KEGG pathway nva00521
Class: Metabolism > Biosynthesis of other secondary metabolites

Streptomycin is an aminocyclitol-aminoglycoside antibiotic produced by Streptomyces griseus. Streptomycin consists of aminocyclitol (streptidine), 6-deoxyhexose (streptose), and N-methyl-L-glucosamine moieties, which are formed by independent biosynthetic pathways. All of the moieties are derived from D-glucose. The streptidine moiety is synthesized via myo-inositol, which is then oxidized at C-1 and transaminated to give scyllo-inosamine. After phosphorylation, the compound is transamidinated by arginine. The same procedure is repeated at the C-3 position. The streptose moiety is made from D-glucose via a dTDP-glucose pathway. The exact biosynthetic route for the N-methyl-L-glucosamine moiety is unknown, though the biosynthetic gene cluster have been proposed.

Modules complete in this genome
* dTDP-L-Rha biosynthesis, Glc-1P => dTDP-L-Rha (M00793)

Related pathways
* Polyketide sugar unit biosynthesis
